Pathway: Pyruvate metabolism - Streptomyces carpaticus SCPM-O-B-9993
KEGG pathway scaf00620
Organism: Streptomyces carpaticus SCPM-O-B-9993 (Prokaryotes > Bacteria > Actinomycetota > Kitasatosporales)
Projected from a reference pathway through KEGG orthologs, so not all of it need apply to this organism.
Only part of this genome's gene assignments is listed here.
Class: Metabolism > Carbohydrate metabolism

Reactions:
Pyruvate + Thiamin diphosphate => 2-(alpha-Hydroxyethyl)thiamine diphosphate. Pyruvate + Thiamin diphosphate <=> 2-(alpha-Hydroxyethyl)thiamine diphosphate + CO2 (R00014, EC 1.2.4.1). Catalysed by pyruvate dehydrogenase E1 component: aceE (N0X72_06815), aceE (N0X72_07655).
2-(alpha-Hydroxyethyl)thiamine diphosphate + Enzyme N6-(lipoyl)lysine <=> [Dihydrolipoyllysine-residue acetyltransferase] S-acetyldihydrolipoyllysine + Thiamin diphosphate (R03270, EC 1.2.4.1). Catalysed by pyruvate dehydrogenase E1 component: aceE.
Enzyme N6-(dihydrolipoyl)lysine <=> Enzyme N6-(lipoyl)lysine. Enzyme N6-(dihydrolipoyl)lysine + NAD+ <=> Enzyme N6-(lipoyl)lysine + NADH + H+ (R07618, EC 1.8.1.4). Catalysed by dihydrolipoyl dehydrogenase: lpdA (N0X72_06800), lpdA (N0X72_13090).
Phosphoenolpyruvate => Oxaloacetate. Orthophosphate + Oxaloacetate <=> H2O + Phosphoenolpyruvate + CO2 (R00345, EC 4.1.1.31). Catalysed by phosphoenolpyruvate carboxylase: ppc (N0X72_10785).
Phosphoenolpyruvate => Pyruvate. ATP + Pyruvate <=> ADP + Phosphoenolpyruvate (R00200, EC 2.7.1.40). Catalysed by pyruvate kinase: pyk (N0X72_05930), pyk (N0X72_21680).
Acetate <=> Acetyl adenylate. ATP + Acetate <=> Diphosphate + Acetyl adenylate (R00316, EC 6.2.1.1). Catalysed by acetyl-CoA synthetase: acs (N0X72_13555).
Acetyl adenylate <=> Acetyl-CoA. Acetyl adenylate + CoA <=> AMP + Acetyl-CoA (R00236, EC 6.2.1.1). Catalysed by acetyl-CoA synthetase: acs.
Phosphoenolpyruvate => Pyruvate. Nucleoside triphosphate + Pyruvate <=> NDP + Phosphoenolpyruvate (R02320, EC 2.7.1.40). Catalysed by pyruvate kinase: pyk.
